A KEGG organism pathway
Organism: Pyrgilauda ruficollis (rufous-necked snowfinch) (Eukaryotes > Animals > Birds > Passeriformes)
The steps and any description are KEGG's general ones. This genome's genes are matched to them by orthology.

## Genes
  DHFR (121351310): dihydrofolate reductase [K00287; EC 1.5.1.3]
  MTHFD1 (121358274): C-1-tetrahydrofolate synthase, cytoplasmic [K00288; EC 1.5.1.5, 3.5.4.9, 6.3.4.3]
  121355361: betaine--homocysteine S-methyltransferase 1 [K00544; EC 2.1.1.5]
  MTR (121363300): methionine synthase isoform X1 [K00548; EC 2.1.1.13]
  TYMS (121359040): thymidylate synthase [K00560; EC 2.1.1.45]
  SHMT1 (121350771): serine hydroxymethyltransferase, cytosolic [K00600; EC 2.1.2.1]
  SHMT2 (121357466): serine hydroxymethyltransferase, mitochondrial [K00600; EC 2.1.2.1]
  FPGS (121357538): folylpolyglutamate synthase, mitochondrial isoform X1 [K01930; EC 6.3.2.17]
  MTHFS (121354434): 5-formyltetrahydrofolate cyclo-ligase [K01934; EC 6.3.3.2]
  121362689: solute carrier organic anion transporter family, member 1B [K05043]
  ABCC1 (121350763): LOW QUALITY PROTEIN: multidrug resistance-associated protein 1 [K05665; EC 7.6.2.3]
  ABCC2 (121350045): ATP-binding cassette, subfamily C (CFTR/MRP), member 2 [K05666]
  ABCC3 (121363888): ATP-binding cassette, subfamily C (CFTR/MRP), member 3 [K05667]
  ABCC5 (121353869): ATP-binding cassette, subfamily C (CFTR/MRP), member 5 [K05668]
  ABCC4 (121359370): ATP-binding cassette, subfamily C (CFTR/MRP), member 4 [K05673]
  121350316: broad substrate specificity ATP-binding cassette transporter ABCG2-like [K05681]
  ABCG2 (121360270): broad substrate specificity ATP-binding cassette transporter ABCG2 [K05681]
  SLCO2B1 (121349688): solute carrier organic anion transporter family, member 2B [K14352]
  121362303: glutamate carboxypeptidase 2-like isoform X1 [K14592; EC 3.4.17.21]
  SLC19A1 (121355895): solute carrier family 19 (folate transporter), member 1 [K14609]
  SLC46A1 (121361667): MFS transporter, PCFT/HCP family, solute carrier family 46 (folate transporter), member 1 [K14613]
  MTHFR (121358379): methylenetetrahydrofolate reductase isoform X1 [K25004; EC 1.5.1.53]

The pathway described above: Folate transport and metabolism - Pyrgilauda ruficollis (rufous-necked snowfinch)
KEGG pathway pruf04981
Class: Organismal Systems > Digestive system
